L-serine biosynthesis in Corynebacterium flavescens

Class: Amino-acid biosynthesis. Proteins placed by automatic annotation (unreviewed entries).

Sub-pathway: L-serine from 3-phospho-D-glycerate
Step 1 of 3: phosphoglycerate dehydrogenase (EC 1.1.1.95); 2-oxoglutarate reductase (EC 1.1.1.399). Genes: CFLV_05425 (A0A1L7CLF4)
  (2R)-3-phosphoglycerate + NAD(+) = 3-phosphooxypyruvate + NADH + H(+) [RHEA:12641]
  (R)-2-hydroxyglutarate + NAD(+) = 2-oxoglutarate + NADH + H(+) [RHEA:49612]
Step 2 of 3: phosphoserine transaminase (EC 2.6.1.52). Genes: CFLV_03915 (A0A1L7CKN9)
  O-phospho-L-serine + 2-oxoglutarate = 3-phosphooxypyruvate + L-glutamate [RHEA:14329]
  4-(phosphooxy)-L-threonine + 2-oxoglutarate = (R)-3-hydroxy-2-oxo-4-phosphooxybutanoate + L-glutamate [RHEA:16573]
Step 3 of 3: phosphoserine phosphatase (EC 3.1.3.3). Genes: CFLV_10260 (A0A1L7CNW3)
  O-phospho-L-serine + H2O = L-serine + phosphate [RHEA:21208]
  O-phospho-D-serine + H2O = D-serine + phosphate [RHEA:24873]
